Protein biosynthesis > ribosome biogenesis > large ribosomal subunit (LSU) > LSU proteome
Manihot esculenta, MapMan bin assignment (MapMan store resource 540)

Identifier: 17.1.2.1
Parent bin: Protein biosynthesis > ribosome biogenesis > large ribosomal subunit (LSU)
Child terms with annotated genes: Protein biosynthesis > ribosome biogenesis > large ribosomal subunit (LSU) > LSU proteome > component uL1 (2); Protein biosynthesis > ribosome biogenesis > large ribosomal subunit (LSU) > LSU proteome > component uL11 (4); Protein biosynthesis > ribosome biogenesis > large ribosomal subunit (LSU) > LSU proteome > component eL13 (4); Protein biosynthesis > ribosome biogenesis > large ribosomal subunit (LSU) > LSU proteome > component uL13 (3); Protein biosynthesis > ribosome biogenesis > large ribosomal subunit (LSU) > LSU proteome > component eL14 (2); Protein biosynthesis > ribosome biogenesis > large ribosomal subunit (LSU) > LSU proteome > component uL14 (4); Protein biosynthesis > ribosome biogenesis > large ribosomal subunit (LSU) > LSU proteome > component eL15 (4); Protein biosynthesis > ribosome biogenesis > large ribosomal subunit (LSU) > LSU proteome > component uL15 (4); Protein biosynthesis > ribosome biogenesis > large ribosomal subunit (LSU) > LSU proteome > component uL16 (3); Protein biosynthesis > ribosome biogenesis > large ribosomal subunit (LSU) > LSU proteome > component uL18 (3); Protein biosynthesis > ribosome biogenesis > large ribosomal subunit (LSU) > LSU proteome > component eL18 (3); Protein biosynthesis > ribosome biogenesis > large ribosomal subunit (LSU) > LSU proteome > component uL2 (4); Protein biosynthesis > ribosome biogenesis > large ribosomal subunit (LSU) > LSU proteome > component eL19 (5); Protein biosynthesis > ribosome biogenesis > large ribosomal subunit (LSU) > LSU proteome > component eL20 (2); Protein biosynthesis > ribosome biogenesis > large ribosomal subunit (LSU) > LSU proteome > component eL21 (2); Protein biosynthesis > ribosome biogenesis > large ribosomal subunit (LSU) > LSU proteome > component uL22 (3); Protein biosynthesis > ribosome biogenesis > large ribosomal subunit (LSU) > LSU proteome > component eL22 (4); Protein biosynthesis > ribosome biogenesis > large ribosomal subunit (LSU) > LSU proteome > component uL23 (3); Protein biosynthesis > ribosome biogenesis > large ribosomal subunit (LSU) > LSU proteome > component eL24 (6); Protein biosynthesis > ribosome biogenesis > large ribosomal subunit (LSU) > LSU proteome > component uL24 (2); Protein biosynthesis > ribosome biogenesis > large ribosomal subunit (LSU) > LSU proteome > component eL27 (5); Protein biosynthesis > ribosome biogenesis > large ribosomal subunit (LSU) > LSU proteome > component eL28 (2); Protein biosynthesis > ribosome biogenesis > large ribosomal subunit (LSU) > LSU proteome > component uL3 (9); Protein biosynthesis > ribosome biogenesis > large ribosomal subunit (LSU) > LSU proteome > component eL29 (1); Protein biosynthesis > ribosome biogenesis > large ribosomal subunit (LSU) > LSU proteome > component uL29 (4); Protein biosynthesis > ribosome biogenesis > large ribosomal subunit (LSU) > LSU proteome > component uL30 (5); Protein biosynthesis > ribosome biogenesis > large ribosomal subunit (LSU) > LSU proteome > component eL30 (3); Protein biosynthesis > ribosome biogenesis > large ribosomal subunit (LSU) > LSU proteome > component eL31 (3); Protein biosynthesis > ribosome biogenesis > large ribosomal subunit (LSU) > LSU proteome > component eL32 (4); Protein biosynthesis > ribosome biogenesis > large ribosomal subunit (LSU) > LSU proteome > component eL33 (3); Protein biosynthesis > ribosome biogenesis > large ribosomal subunit (LSU) > LSU proteome > component eL34 (5); Protein biosynthesis > ribosome biogenesis > large ribosomal subunit (LSU) > LSU proteome > component eL36 (4); Protein biosynthesis > ribosome biogenesis > large ribosomal subunit (LSU) > LSU proteome > component eL37 (4); Protein biosynthesis > ribosome biogenesis > large ribosomal subunit (LSU) > LSU proteome > component uL4 (2); Protein biosynthesis > ribosome biogenesis > large ribosomal subunit (LSU) > LSU proteome > component eL38 (3); Protein biosynthesis > ribosome biogenesis > large ribosomal subunit (LSU) > LSU proteome > component eL39 (3); Protein biosynthesis > ribosome biogenesis > large ribosomal subunit (LSU) > LSU proteome > component eL40 (4); Protein biosynthesis > ribosome biogenesis > large ribosomal subunit (LSU) > LSU proteome > component eL42 (2); Protein biosynthesis > ribosome biogenesis > large ribosomal subunit (LSU) > LSU proteome > component eL43 (3); Protein biosynthesis > ribosome biogenesis > large ribosomal subunit (LSU) > LSU proteome > component RPP1 (3); Protein biosynthesis > ribosome biogenesis > large ribosomal subunit (LSU) > LSU proteome > component RPP2 (4); Protein biosynthesis > ribosome biogenesis > large ribosomal subunit (LSU) > LSU proteome > component RPP3 (1); Protein biosynthesis > ribosome biogenesis > large ribosomal subunit (LSU) > LSU proteome > component uL5 (2); Protein biosynthesis > ribosome biogenesis > large ribosomal subunit (LSU) > LSU proteome > component uL6 (3); Protein biosynthesis > ribosome biogenesis > large ribosomal subunit (LSU) > LSU proteome > component eL6 (3); Protein biosynthesis > ribosome biogenesis > large ribosomal subunit (LSU) > LSU proteome > component eL8 (3); Protein biosynthesis > ribosome biogenesis > large ribosomal subunit (LSU) > LSU proteome > component uL10 (3)

Protein biosynthesis > ribosome biogenesis > large ribosomal subunit (LSU) > LSU proteome > component uL1 (2):
LOC110614050 LOC110625444

Protein biosynthesis > ribosome biogenesis > large ribosomal subunit (LSU) > LSU proteome > component uL11 (4):
- LOC110612828 (60S ribosomal protein L12)
- LOC110620175 (60S ribosomal protein L12)
- LOC110625893 (60S ribosomal protein L12)
- manes.09g068600

Protein biosynthesis > ribosome biogenesis > large ribosomal subunit (LSU) > LSU proteome > component eL13 (4):
- LOC110618439 (60S ribosomal protein L13-1)
- LOC110620081 (60S ribosomal protein L13-1)
- LOC110622078 (60S ribosomal protein L13-1)
- LOC110625240 (60S ribosomal protein L13-1)

Protein biosynthesis > ribosome biogenesis > large ribosomal subunit (LSU) > LSU proteome > component uL13 (3):
LOC110630565, LOC110610313, LOC110602141

Protein biosynthesis > ribosome biogenesis > large ribosomal subunit (LSU) > LSU proteome > component eL14 (2):
LOC110601089 LOC110610441

Protein biosynthesis > ribosome biogenesis > large ribosomal subunit (LSU) > LSU proteome > component uL14 (4):
- LOC110629546 (60S ribosomal protein L23)
- LOC110602742 (60S ribosomal protein L23)
- LOC110628477 (60S ribosomal protein L23)
- LOC110610767 (60S ribosomal protein L23)

Protein biosynthesis > ribosome biogenesis > large ribosomal subunit (LSU) > LSU proteome > component eL15 (4):
LOC110606324, LOC110616545, LOC110629222, LOC110630835

Protein biosynthesis > ribosome biogenesis > large ribosomal subunit (LSU) > LSU proteome > component uL15 (4):
- LOC110628188 (60S ribosomal protein L27a-3)
- LOC110629432 (60S ribosomal protein L27a-3)
- manes.06g109400
- manes.14g061400

Protein biosynthesis > ribosome biogenesis > large ribosomal subunit (LSU) > LSU proteome > component uL16 (3):
- LOC110602991 (60S ribosomal protein L10)
- LOC110607024 (60S ribosomal protein L10)
- LOC110609891 (60S ribosomal protein L10)

Protein biosynthesis > ribosome biogenesis > large ribosomal subunit (LSU) > LSU proteome > component uL18 (3):
- LOC110614860 (60S ribosomal protein L5)
- LOC110614452 (60S ribosomal protein L5)
- LOC110599612 (60S ribosomal protein L5)

Protein biosynthesis > ribosome biogenesis > large ribosomal subunit (LSU) > LSU proteome > component eL18 (3):
LOC110621111, LOC110612752, LOC110621926

Protein biosynthesis > ribosome biogenesis > large ribosomal subunit (LSU) > LSU proteome > component uL2 (4):
- LOC110625298 (60S ribosomal protein L8)
- manes.s063000
- manes.s099500
- manes.03g108100

Protein biosynthesis > ribosome biogenesis > large ribosomal subunit (LSU) > LSU proteome > component eL19 (5):
- LOC110610436 (60S ribosomal protein L19-3)
- LOC110616032 (60S ribosomal protein L19-3)
- LOC110616635 (60S ribosomal protein L19-1)
- LOC110602418 (60S ribosomal protein L19-1)
- LOC110612850 (60S ribosomal protein L19-3)

Protein biosynthesis > ribosome biogenesis > large ribosomal subunit (LSU) > LSU proteome > component eL20 (2):
- manes.15g120500
- manes.17g069000

Protein biosynthesis > ribosome biogenesis > large ribosomal subunit (LSU) > LSU proteome > component eL21 (2):
- LOC110621627 (60S ribosomal protein L21-1)
- LOC110621975 (60S ribosomal protein L21-2)

Protein biosynthesis > ribosome biogenesis > large ribosomal subunit (LSU) > LSU proteome > component uL22 (3):
- LOC110630967 (60S ribosomal protein L17-2)
- LOC110630349 (60S ribosomal protein L17-2)
- LOC110628880 (60S ribosomal protein L17-2)

Protein biosynthesis > ribosome biogenesis > large ribosomal subunit (LSU) > LSU proteome > component eL22 (4):
LOC110601071, LOC110610705, LOC110612678, LOC110624073

Protein biosynthesis > ribosome biogenesis > large ribosomal subunit (LSU) > LSU proteome > component uL23 (3):
LOC110612811, LOC110618492, LOC110626525

Protein biosynthesis > ribosome biogenesis > large ribosomal subunit (LSU) > LSU proteome > component eL24 (6):
LOC110619220, LOC110604238, LOC110603065, LOC110616920, LOC110612903, LOC110625521

Protein biosynthesis > ribosome biogenesis > large ribosomal subunit (LSU) > LSU proteome > component uL24 (2):
LOC110627446, LOC110629395

Protein biosynthesis > ribosome biogenesis > large ribosomal subunit (LSU) > LSU proteome > component eL27 (5):
- LOC110622274 (60S ribosomal protein L27-3)
- LOC110631367 (60S ribosomal protein L27)
- LOC110616714 (60S ribosomal protein L27)
- LOC110620219 (60S ribosomal protein L27-3)
- manes.11g090600

Protein biosynthesis > ribosome biogenesis > large ribosomal subunit (LSU) > LSU proteome > component eL28 (2):
- LOC110613772 (60S ribosomal protein L28-2)
- LOC110627179 (60S ribosomal protein L28-2)

Protein biosynthesis > ribosome biogenesis > large ribosomal subunit (LSU) > LSU proteome > component uL3 (9):
- LOC110618566 (60S ribosomal protein L3-2)
- LOC110618634 (60S ribosomal protein L3-2)
- LOC110621939 (60S ribosomal protein L3-2)
- LOC110624417 (60S ribosomal protein L3-2)
- LOC110624418 (60S ribosomal protein L3-2)
- LOC110624419 (60S ribosomal protein L3-2)
- LOC110625258 (60S ribosomal protein L3-2)
- LOC110625486 (60S ribosomal protein L3-2)
- manes.s104500

Protein biosynthesis > ribosome biogenesis > large ribosomal subunit (LSU) > LSU proteome > component eL29 (1):
LOC110611901

Protein biosynthesis > ribosome biogenesis > large ribosomal subunit (LSU) > LSU proteome > component uL29 (4):
- manes.13g064100
- manes.06g010000
- LOC110618695 (60S ribosomal protein L35)
- LOC110618817 (60S ribosomal protein L35)

Protein biosynthesis > ribosome biogenesis > large ribosomal subunit (LSU) > LSU proteome > component uL30 (5):
- LOC110619981 (60S ribosomal protein L7-2)
- LOC110621982 (60S ribosomal protein L7-2)
- LOC110615983 (60S ribosomal protein L7-2)
- manes.09g010800
- LOC110625788 (60S ribosomal protein L7-1)

Protein biosynthesis > ribosome biogenesis > large ribosomal subunit (LSU) > LSU proteome > component eL30 (3):
LOC110626584, LOC110613043, LOC110627775

Protein biosynthesis > ribosome biogenesis > large ribosomal subunit (LSU) > LSU proteome > component eL31 (3):
LOC110612163, LOC110624075, LOC110624076

Protein biosynthesis > ribosome biogenesis > large ribosomal subunit (LSU) > LSU proteome > component eL32 (4):
- LOC110602481 (60S ribosomal protein L32-1)
- LOC110605680 (60S ribosomal protein L32-1)
- LOC110628042 (60S ribosomal protein L32-1)
- LOC110629431 (60S ribosomal protein L32-1)

Protein biosynthesis > ribosome biogenesis > large ribosomal subunit (LSU) > LSU proteome > component eL33 (3):
- LOC110619072 (60S ribosomal protein L35a-1)
- LOC110622076 (60S ribosomal protein L35a-1)
- LOC110624957 (60S ribosomal protein L35a-1)

Protein biosynthesis > ribosome biogenesis > large ribosomal subunit (LSU) > LSU proteome > component eL34 (5):
- LOC110614663 (60S ribosomal protein L34)
- LOC110614581 (60S ribosomal protein L34)
- LOC110616834 (60S ribosomal protein L34)
- LOC110603878 (60S ribosomal protein L34)
- LOC110605277 (60S ribosomal protein L34)

Protein biosynthesis > ribosome biogenesis > large ribosomal subunit (LSU) > LSU proteome > component eL36 (4):
- LOC110615545 (60S ribosomal protein L36-3)
- LOC110616233 (60S ribosomal protein L36-3)
- LOC110616903 (60S ribosomal protein L36-2)
- LOC110631010 (60S ribosomal protein L36-2)

Protein biosynthesis > ribosome biogenesis > large ribosomal subunit (LSU) > LSU proteome > component eL37 (4):
manes.s072600, LOC110612981, LOC110603147, LOC110625997

Protein biosynthesis > ribosome biogenesis > large ribosomal subunit (LSU) > LSU proteome > component uL4 (2):
LOC110621166, LOC110623241

Protein biosynthesis > ribosome biogenesis > large ribosomal subunit (LSU) > LSU proteome > component eL38 (3):
LOC122725242 LOC122721544 LOC122725187

Protein biosynthesis > ribosome biogenesis > large ribosomal subunit (LSU) > LSU proteome > component eL39 (3):
LOC110610123, LOC110616967, LOC110631206

Protein biosynthesis > ribosome biogenesis > large ribosomal subunit (LSU) > LSU proteome > component eL40 (4):
- LOC110630882 (ubiquitin-60S ribosomal protein L40)
- LOC110616716 (ubiquitin-60S ribosomal protein L40)
- LOC110622851 (ubiquitin-60S ribosomal protein L40)
- LOC110621388 (ubiquitin-60S ribosomal protein L40)

Protein biosynthesis > ribosome biogenesis > large ribosomal subunit (LSU) > LSU proteome > component eL42 (2):
- LOC110616836 (60S ribosomal protein L44)
- LOC110630914 (60S ribosomal protein L44)

Protein biosynthesis > ribosome biogenesis > large ribosomal subunit (LSU) > LSU proteome > component eL43 (3):
LOC110600962 LOC110605493 LOC110615503

Protein biosynthesis > ribosome biogenesis > large ribosomal subunit (LSU) > LSU proteome > component RPP1 (3):
LOC110601639, LOC110614831, manes.01g240100

Protein biosynthesis > ribosome biogenesis > large ribosomal subunit (LSU) > LSU proteome > component RPP2 (4):
LOC110612864, LOC110625908, LOC122721225, manes.08g023300

Protein biosynthesis > ribosome biogenesis > large ribosomal subunit (LSU) > LSU proteome > component RPP3 (1):
LOC110616746

Protein biosynthesis > ribosome biogenesis > large ribosomal subunit (LSU) > LSU proteome > component uL5 (2):
LOC110605300, LOC110602994

Protein biosynthesis > ribosome biogenesis > large ribosomal subunit (LSU) > LSU proteome > component uL6 (3):
LOC110600831, LOC110612141, LOC110625853

Protein biosynthesis > ribosome biogenesis > large ribosomal subunit (LSU) > LSU proteome > component eL6 (3):
LOC110619254, LOC110625368, LOC122721172

Protein biosynthesis > ribosome biogenesis > large ribosomal subunit (LSU) > LSU proteome > component eL8 (3):
LOC110600169, LOC110610178, LOC110617192

Protein biosynthesis > ribosome biogenesis > large ribosomal subunit (LSU) > LSU proteome > component uL10 (3):
LOC110625067, LOC110621635, LOC110619438
